Protein glycosylation in Mycobacteroides franklinii

Class: Protein modification. Proteins placed by automatic annotation (unreviewed entries).

Other members. Genes: pmt (CCUG63697_00361, A0A4R8R6N9)
